L-tryptophan biosynthesis in Pylaiella littoralis
Subsystem of phaeogem Pylaiella littoralis, a genome-scale metabolic model of Pylaiella littoralis. It holds 5 reactions and 7 genes.

reaction | equation | compartment | EC | gene rule | PMID
ANTHRANSYN-RXN: Chorismate pyruvate-lyase (amino-accepting) | chorismate + L-glutamine → H+ + anthranilate + L-glutamate + pyruvate | cytosol | - | (P_littoralis_Contig129_36_1) or (P_littoralis_Contig245_38_6) or (P_littoralis_Contig116_34_8) | -
PRTRANS-RXN: N-(5-Phospho-D-ribosyl)anthranilate:pyrophosphate | diphosphate + N-(5-phosphoribosyl)-anthranilate ⇌ 5-phospho-α-D-ribose 1-diphosphate + anthranilate | cytosol | - | P_littoralis_Contig31_148_2 | -
PRAISOM-RXN: N-(5-Phospho-beta-D-ribosyl)anthranilate ketol-isomerase | N-(5-phosphoribosyl)-anthranilate → 1-(2-carboxyphenylamino)-1-deoxy-D-ribulose 5-phosphate | cytosol | - | (P_littoralis_Contig129_36_1) or (P_littoralis_Contig218_28_1) | -
IGPSYN-RXN: 1-(2-Carboxyphenylamino)-1-deoxy-D-ribulose-5-phosphate | H+ + 1-(2-carboxyphenylamino)-1-deoxy-D-ribulose 5-phosphate → (1S,2R)-1-C-(indol-3-yl)glycerol 3-phosphate + CO2 + H2O | cytosol | - | (P_littoralis_Contig218_28_1) or (P_littoralis_Contig8_179_18) or (P_littoralis_Contig129_36_1) or (P_littoralis_Contig236_17_1) | -
RXN0-2381: indole-3-glycerol-phosphate lyase | (1S,2R)-1-C-(indol-3-yl)glycerol 3-phosphate ⇌ indole + D-glyceraldehyde 3-phosphate | cytosol | - | P_littoralis_Contig129_36_1 | -

Genes: P_littoralis_Contig129_36_1, P_littoralis_Contig245_38_6, P_littoralis_Contig116_34_8, P_littoralis_Contig218_28_1, P_littoralis_Contig8_179_18, P_littoralis_Contig236_17_1, P_littoralis_Contig31_148_2